DNA replication - Candidatus Izimoplasma sp. HR1
KEGG pathway mbj03030
Organism: Candidatus Izimoplasma sp. HR1 (Prokaryotes > Bacteria > Mycoplasmatota > Izemoplasma)
Genes are placed on KEGG's reference pathway by orthology. The organism may not use every step.
Class: Genetic Information Processing > Replication and repair

[Genes]
- polC_2 (KQ51_00906): DNA polymerase III PolC-type [K02342; EC 2.7.7.7]
- dnaE (KQ51_00552): DNA polymerase III subunit alpha [K02337; EC 2.7.7.7]
- polC_3 (KQ51_01736): DNA polymerase III PolC-type [K03763; EC 2.7.7.7]
- dnaX_2 (KQ51_00362): DNA polymerase III subunit tau [K02343; EC 2.7.7.7]
- dnaX_1 (KQ51_00181): DNA polymerase III subunit tau [K02341; EC 2.7.7.7]
- KQ51_01625: DNA polymerase III subunit delta [K02340; EC 2.7.7.7]
- dnaN (KQ51_00389): DNA polymerase III subunit beta [K02338; EC 2.7.7.7]
- dnaC (KQ51_00115): Replicative DNA helicase [K02314; EC 5.6.2.3]
- dnaG (KQ51_01130): DNA primase [K02316; EC 2.7.7.101]
- ssb (KQ51_00118): Single-stranded DNA-binding protein ssb [K03111]
- ssbB (KQ51_01279): Single-stranded DNA-binding protein SsbB [K03111]
- rnhB (KQ51_00058): Ribonuclease HII [K03470; EC 3.1.26.4]
- rnhC (KQ51_01222): Ribonuclease HIII [K03471; EC 3.1.26.4]
- polA (KQ51_01748): DNA polymerase I [K02335; EC 2.7.7.7]
- ligA (KQ51_00458): DNA ligase [K01972; EC 6.5.1.2]
